# Sobic.004G283201 targets

Organism: Sorghum bicolor
Source: PlantRegMap
Method: promoter motif matches that lie in conserved elements or pass the FunTFBS conservation filter

Targets with a functional binding site (FunTFBS) (10):
Sobic.001G139900, Sobic.001G251500, Sobic.001G327200, Sobic.002G292700, Sobic.006G176400, Sobic.009G128800, Sobic.009G151200, Sobic.010G090500, Sobic.010G217800, Sobic.010G217900

Targets with a motif in a conserved element (62):
Sobic.001G377300, Sobic.001G041200, Sobic.005G098400, Sobic.006G090100, Sobic.007G113600, Sobic.003G334200, Sobic.010G242900, Sobic.008G005100, Sobic.003G369100, Sobic.002G241600, Sobic.001G384500, Sobic.001G433900, Sobic.003G301600, Sobic.005G014600, Sobic.002G424100, Sobic.003G239750, Sobic.001G300400, Sobic.010G091250, Sobic.006G198600, Sobic.006G156100, Sobic.004G242700, Sobic.006G212700, Sobic.009G192100, Sobic.001G401500, Sobic.002G235700,
Sobic.002G102132, Sobic.004G245600, Sobic.006G217900, Sobic.002G110000, Sobic.004G243100, Sobic.003G411600, Sobic.010G106000, Sobic.006G218000, Sobic.002G356300, Sobic.009G033200, Sobic.004G325766, Sobic.004G017100, Sobic.009G207800, Sobic.006G115900, Sobic.001G075400, Sobic.004G253300, Sobic.001G340900, Sobic.006G192600, Sobic.004G357033, Sobic.004G095500, Sobic.001G209550, Sobic.002G161600, Sobic.001G238400, Sobic.001G399300, Sobic.004G047900,
Sobic.006G199700, Sobic.003G334300, Sobic.005G096101, Sobic.001G041100, Sobic.010G217200, Sobic.006G128500, Sobic.001G419300, Sobic.005G180850, Sobic.009G080600, Sobic.007G059500, Sobic.003G085800, Sobic.005G041100
